A KEGG organism pathway
Organism: Aneurinibacillus sp. XH2 (Prokaryotes > Bacteria > Bacilli > Aneurinibacillus)
The steps and any description are KEGG's general ones. This genome's genes are matched to them by orthology.

## Reactions
  2-Oxo-3-hydroxy-4-phosphobutanoate <=> O-Phospho-4-hydroxy-L-threonine. O-Phospho-4-hydroxy-L-threonine + 2-Oxoglutarate <=> 2-Oxo-3-hydroxy-4-phosphobutanoate + L-Glutamate (R05085, EC 2.6.1.52). Catalysed by phosphoserine aminotransferase: ACH33_09520.
  D-Ribose 5-phosphate + D-Glyceraldehyde 3-phosphate + L-Glutamine => Pyridoxal phosphate. D-Ribose 5-phosphate + D-Glyceraldehyde 3-phosphate + L-Glutamine <=> Pyridoxal phosphate + L-Glutamate + 3 H2O + Orthophosphate (R10089, EC 4.3.3.6). Catalysed by pyridoxal 5'-phosphate synthase pdxS subunit: ACH33_09900; pyridoxal 5'-phosphate synthase pdxT subunit: ACH33_09895.
  O-Phospho-4-hydroxy-L-threonine => 4-Hydroxy-L-threonine. O-Phospho-4-hydroxy-L-threonine + H2O <=> 4-Hydroxy-L-threonine + Orthophosphate (R05086, EC 4.2.3.1). Catalysed by threonine synthase: ACH33_04250.
  Pyridoxal => Pyridoxal phosphate. ATP + Pyridoxal <=> ADP + Pyridoxal phosphate (R00174, EC 2.7.1.35). Catalysed by pyridoxine kinase: ACH33_00680.
  Pyridoxine => Pyridoxine phosphate. ATP + Pyridoxine <=> ADP + Pyridoxine phosphate (R01909, EC 2.7.1.35). Catalysed by pyridoxine kinase: ACH33_00680.
  Pyridoxamine => Pyridoxamine phosphate. ATP + Pyridoxamine <=> ADP + Pyridoxamine phosphate (R02493, EC 2.7.1.35). Catalysed by pyridoxine kinase: ACH33_00680.

The pathway described above: Vitamin B6 metabolism - Aneurinibacillus sp. XH2
KEGG pathway anx00750
Class: Metabolism > Metabolism of cofactors and vitamins

## Modules complete in this genome
  Pyridoxal phosphate biosynthesis, R5P + glyceraldehyde-3P + glutamine => pyridoxal-P (M00916)
